A KEGG organism pathway
Organism: Streptomyces coeruleorubidus (Prokaryotes > Bacteria > Actinomycetota > Streptomyces)
Projected from a reference pathway through KEGG orthologs, so not all of it need apply to this organism.

## Reaction sequence 1 (genes listed for only part of it)
1) D-Glucose 1-phosphate => ADP-glucose. ATP + D-Glucose 1-phosphate <=> Diphosphate + ADP-glucose (R00948, EC 2.7.7.27). Catalysed by glucose-1-phosphate adenylyltransferase: glgC (CP976_37835).
2) ADP-glucose => Amylose. Reaction R02421. No gene is listed for this step.
3) Amylose <=> Starch (R02110, EC 2.4.1.18). Catalysed by 1,4-alpha-glucan branching enzyme: glgB (CP976_29940), glgB (CP976_40510).
4) Starch => Maltodextrin. Starch + n H2O <=> (n+1) Maltodextrin (R11261, EC 3.2.1.68). Catalysed by isoamylase: glgX (CP976_30085), glgX (CP976_33725), glgX (CP976_40540).
5) Maltodextrin <=> 1-alpha-D-[(1->4)-alpha-D-Glucosyl](n-1)-alpha-D-glucopyranoside (R01824, EC 5.4.99.15). Catalysed by (1->4)-alpha-D-glucan 1-alpha-D-glucosylmutase: treY (CP976_33720).
6) 1-alpha-D-[(1->4)-alpha-D-Glucosyl](n-1)-alpha-D-glucopyranoside => alpha,alpha-Trehalose. 1-alpha-D-[(1->4)-alpha-D-Glucosyl](n-1)-alpha-D-glucopyranoside + H2O <=> alpha,alpha-Trehalose + Maltodextrin (R11256, EC 3.2.1.141). Catalysed by maltooligosyltrehalose trehalohydrolase: treZ (CP976_33700).

## Reaction sequence 2
1) Starch => D-Glucose 1-phosphate. Starch + Orthophosphate <=> Amylose + D-Glucose 1-phosphate (R02111, EC 2.4.1.1). Catalysed by glycogen phosphorylase: CP976_29965; 4-alpha-glucanotransferase: malQ (CP976_15540).
2) D-Glucose 1-phosphate <=> D-Glucose 6-phosphate (R08639, EC 5.4.2.2). Catalysed by phosphoglucomutase: CP976_41075.

## Further reactions
  D-Glucose 1-phosphate => UDP-glucose. UTP + D-Glucose 1-phosphate <=> Diphosphate + UDP-glucose (R00289, EC 2.7.7.9). Catalysed by UTP--glucose-1-phosphate uridylyltransferase: galU (CP976_18650).
  D-Glucose 1-phosphate => CDP-glucose. CTP + D-Glucose 1-phosphate <=> Diphosphate + CDP-glucose (R00956, EC 2.7.7.33). Catalysed by glucose-1-phosphate cytidylyltransferase: CP976_05700.
  D-Glucose => D-Glucose 6-phosphate. ATP + D-Glucose <=> ADP + D-Glucose 6-phosphate (R00299, EC 2.7.1.2). Catalysed by glucokinase: CP976_05060, CP976_12285, CP976_20045, CP976_34910.
  D-Glucose 6-phosphate <=> D-Fructose 6-phosphate (R00771, EC 5.3.1.9). Catalysed by glucose-6-phosphate isomerase: CP976_11145, CP976_36455; glucose/mannose-6-phosphate isomerase: CP976_38420.
  UDP-glucose + D-Glucose 6-phosphate => alpha,alpha'-Trehalose 6-phosphate. UDP-glucose + alpha-D-Glucose 6-phosphate <=> UDP + alpha,alpha'-Trehalose 6-phosphate (R02737, EC 2.4.1.15). Catalysed by trehalose 6-phosphate synthase: CP976_20025.
  alpha,alpha'-Trehalose 6-phosphate => alpha,alpha-Trehalose. alpha,alpha'-Trehalose 6-phosphate + H2O <=> alpha,alpha-Trehalose + Orthophosphate (R02778, EC 3.1.3.12). Catalysed by trehalose 6-phosphate phosphatase: otsB (CP976_20030).
  alpha,alpha-Trehalose => alpha,alpha'-Trehalose 6-phosphate. alpha,alpha-Trehalose + Protein N(pi)-phospho-L-histidine <=> alpha,alpha'-Trehalose 6-phosphate + Protein histidine (R02780, EC 2.7.1.201). Catalysed by sugar PTS system EIIA component: CP976_07900.
  D-Glucose 1-phosphate + ADP-glucose => alpha-Maltose 1-phosphate. ADP-glucose + D-Glucose 1-phosphate <=> ADP + alpha-Maltose 1-phosphate (R11530, EC 2.4.1.342). Catalysed by alpha-maltose-1-phosphate synthase: glgA (CP976_37830).
  alpha-Maltose 1-phosphate => Amylose. alpha-Maltose 1-phosphate + Amylose(n) <=> Orthophosphate + Amylose(n+2) (R09994, EC 2.4.99.16). Catalysed by starch synthase (maltosyl-transferring): CP976_40525.
  Cellulose => Cellobiose. Cellulose + H2O <=> Cellulose + Cellobiose (R02886, EC 3.2.1.91). Catalysed by cellulose 1,4-beta-cellobiosidase: CP976_36075.
  Cellobiose => D-Glucose. Cellobiose + H2O <=> 2 D-Glucose (R00306, EC 3.2.1.21). Catalysed by beta-glucosidase: CP976_13975, CP976_31270, CP976_33480, CP976_37780; beta-glucosidase: CP976_00525, CP976_03685, CP976_14760, CP976_16320, CP976_41380.
  6-Phospho-beta-D-glucosyl-(1,4)-D-glucose => D-Glucose 6-phosphate + D-Glucose. 6-Phospho-beta-D-glucosyl-(1,4)-D-glucose + H2O <=> D-Glucose + D-Glucose 6-phosphate (R00839, EC 3.2.1.86). Catalysed by 6-phospho-beta-glucosidase: CP976_15600, CP976_36590.
  Cellulose => Cellodextrin. Cellulose + H2O <=> Cellulose + Cellodextrin (R11307, EC 3.2.1.4). Catalysed by endoglucanase: CP976_00710, CP976_00730, CP976_05575, CP976_08225, CP976_16550, CP976_19730, CP976_39135.
  Cellodextrin => Cellobiose + D-Glucose. Cellodextrin + (n-2) H2O <=> (n-2) D-Glucose + Cellobiose (R02887, EC 3.2.1.21). Catalysed by beta-glucosidase: CP976_13975, CP976_31270, CP976_33480, CP976_37780; beta-glucosidase: CP976_00525, CP976_03685, CP976_14760, CP976_16320, CP976_41380.
  Cellodextrin <=> Cellobiose (R11308, EC 3.2.1.4, 3.2.1.91). Catalysed by endoglucanase: CP976_00710, CP976_00730, CP976_05575, CP976_08225, CP976_16550, CP976_19730, CP976_39135; cellulose 1,4-beta-cellobiosidase: CP976_36075.
  Starch <=> Dextrin + Maltose (R02112, EC 3.2.1.1). Catalysed by alpha-amylase: CP976_12820; maltose alpha-D-glucosyltransferase / alpha-amylase: treS (CP976_29950), treS (CP976_40520).
  Maltose => D-Glucose. Maltose + H2O <=> 2 D-Glucose (R00028, EC 3.2.1.20). Catalysed by alpha-glucosidase: CP976_07920, CP976_11115, CP976_12825, CP976_22655, CP976_22790, CP976_34510.
  Maltose <=> alpha,alpha-Trehalose (R01557, EC 5.4.99.16). Catalysed by maltose alpha-D-glucosyltransferase / alpha-amylase: treS.
  Maltose => Maltose 6'-phosphate. Protein N(pi)-phospho-L-histidine + Maltose <=> Protein histidine + Maltose 6'-phosphate (R04111, EC 2.7.1.208). Catalysed by sugar PTS system EIIA component: CP976_07900.
  Maltose => D-Glucose + Amylose. Amylose + n D-Glucose <=> n Maltose (R05196, EC 2.4.1.25). Catalysed by 4-alpha-glucanotransferase: malQ.
  Maltose => alpha-Maltose 1-phosphate. ATP + Maltose <=> ADP + alpha-Maltose 1-phosphate (R09945, EC 2.7.1.175). Catalysed by maltokinase: CP976_29945, CP976_40515.
  Maltodextrin => Maltose. Maltodextrin + H2O <=> Maltose (R11262, EC 3.2.1.1). Catalysed by alpha-amylase: CP976_12820; maltose alpha-D-glucosyltransferase / alpha-amylase: treS.
  Sucrose => D-Glucose + D-Fructose. Sucrose + H2O <=> D-Fructose + D-Glucose (R00801, EC 3.2.1.20, 3.2.1.26). Catalysed by alpha-glucosidase: CP976_07920, CP976_11115, CP976_12825, CP976_22655, CP976_22790, CP976_34510; beta-fructofuranosidase: CP976_37785, CP976_40650.
  D-Fructose => D-Fructose 6-phosphate. ATP + D-Fructose <=> ADP + D-Fructose 6-phosphate (R00760, EC 2.7.1.4). Catalysed by fructokinase: CP976_11210, CP976_35170.
  Sucrose 6-phosphate => D-Fructose + D-Glucose 6-phosphate. Sucrose 6-phosphate + H2O <=> D-Fructose + D-Glucose 6-phosphate (R03921, EC 3.2.1.26). Catalysed by beta-fructofuranosidase: CP976_37785, CP976_40650.
  Levan => Levanbiose. Levan + H2O <=> Levan + Levanbiose (R10784, EC 3.2.1.64). Catalysed by levanbiose-producing levanase: CP976_40670.
  beta-D-Glucoside => D-Glucose. beta-D-Glucoside + H2O <=> D-Glucose + ROH (R03527, EC 3.2.1.21). Catalysed by beta-glucosidase: CP976_13975, CP976_31270, CP976_33480, CP976_37780; beta-glucosidase: CP976_00525, CP976_03685, CP976_14760, CP976_16320, CP976_41380.

The pathway described above: Starch and sucrose metabolism - Streptomyces coeruleorubidus
KEGG pathway scoe00500
Class: Metabolism > Carbohydrate metabolism
